XMP biosynthesis via de novo pathway in Planctopirus ephydatiae

Class: Purine metabolism. Proteins placed by automatic annotation (unreviewed entries).

Sub-pathway: XMP from IMP
Step 1 of 1: IMP dehydrogenase (EC 1.1.1.205). Genes: guaB (Spb1_00890, A0A518GI01)
  IMP + NAD(+) + H2O = XMP + NADH + H(+) [RHEA:11708]
